Pathway: D-Amino acid metabolism - Candidatus Bodocaedibacter vickermanii
KEGG pathway pbal00470
Organism: Candidatus Bodocaedibacter vickermanii (Prokaryotes > Bacteria > Alphaproteobacteria > Bodocaedibacter)
Derived from the reference map by orthology, which does not show that the pathway is active here.
Only part of this genome's gene assignments is listed here.
Class: Metabolism > Metabolism of other amino acids

[Reactions]
- L-Arginine <=> D-Arginine (R00567, EC 5.1.1.10). Catalysed by amino-acid racemase: racX (CPBP_00294).
- L-Alanine <=> D-Alanine (R00401, EC 5.1.1.1). Catalysed by alanine racemase: alr (CPBP_00917).
- D-Alanine => D-Alanyl-D-alanine. ATP + 2 D-Alanine <=> ADP + Orthophosphate + D-Alanyl-D-alanine (R01150, EC 6.3.2.4). Catalysed by D-alanine-D-alanine ligase: ddlA (CPBP_00272).
- L-Glutamine <=> D-Glutamine (R00579, EC 5.1.1.10). Catalysed by amino-acid racemase: racX.
- D-Glutamate => UDP-N-acetylmuramoyl-L-alanyl-D-glutamate. ATP + UDP-N-acetylmuramoyl-L-alanine + D-Glutamate <=> ADP + Orthophosphate + UDP-N-acetylmuramoyl-L-alanyl-D-glutamate (R02783, EC 6.3.2.9). Catalysed by UDP-N-acetylmuramoylalanine--D-glutamate ligase: murD (CPBP_01238).
- L-Serine <=> D-Serine (R00589, EC 5.1.1.10). Catalysed by amino-acid racemase: racX.
- L-Ornithine <=> D-Ornithine (R00672, EC 5.1.1.10). Catalysed by amino-acid racemase: racX.
- L-Cysteine <=> D-Cysteine (R00903, EC 5.1.1.10). Catalysed by amino-acid racemase: racX.
- LL-2,6-Diaminoheptanedioate <=> meso-2,6-Diaminoheptanedioate (R02735, EC 5.1.1.7). Catalysed by diaminopimelate epimerase: dapF (CPBP_00552).
- L-Lysine <=> D-Lysine (R00460, EC 5.1.1.10). Catalysed by amino-acid racemase: racX.
